AMP biosynthesis via salvage pathway in Hanamia caeni

Class: Purine metabolism. Proteins placed by automatic annotation (unreviewed entries).

Sub-pathway: AMP from ADP
Step 1 of 1: adenylate kinase (EC 2.7.4.3). Genes: adk (EFY79_03170, A0A3M9NNF2)
  AMP + ATP = 2 ADP [RHEA:12973]
